Pathway: Autophagy - other - Salmo trutta (river trout)
KEGG pathway stru04136
Organism: Salmo trutta (river trout) (Eukaryotes > Animals > Fishes > other Teleostei)
Derived from the reference map by orthology, which does not show that the pathway is active here.
Class: Cellular Processes > Transport and catabolism

[Interactions and regulation (reference wiring, genes placed by orthology)]
rptor binds mtor.
mtor binds mlst8.
The complex of rptor + mtor + mlst8 inhibits the complex of 115163563 [ULK2]/115206463 [ULK2] + atg13/115202883 [ATG13] + 115148889 [ATG101] by phosphorylation.
The complex of rptor + mtor + mlst8 activates igbp1/115154549 [IGBP1].
igbp1/115154549 [IGBP1] activates ppp2cb group (ppp2cb, 115148561 [PPP2C], 115154024 [PPP2C], 115167379 [PPP2C], 115167649 [PPP2C], 115203777 [PPP2C], 115205700 [PPP2C]).
ppp2cb group inhibits the complex of 115163563 [ULK2]/115206463 [ULK2] + atg13/115202883 [ATG13] + 115148889 [ATG101] by dephosphorylation.
115163563 [ULK2]/115206463 [ULK2] activates atg13/115202883 [ATG13].
atg13/115202883 [ATG13] binds 115148889 [ATG101].
115194425 [PIK3C3]/115198424 [PIK3C3] activates 1-Phosphatidyl-D-myo-inositol by phosphorylation.
atg10 activates 115177056 [ATG12]/115188596 [ATG12].
115176684 [ATG5]/115179301 [ATG5] binds 115177056 [ATG12]/115188596 [ATG12].
atg16l1 binds the complex of 115177056 [ATG12]/115188596 [ATG12] + 115176684 [ATG5]/115179301 [ATG5].
The complex of atg16l1 + 115177056 [ATG12]/115188596 [ATG12] + 115176684 [ATG5]/115179301 [ATG5] indirectly activates gabarapl2 group (gabarapl2, gabarapa, gabarapb, 115166707 [GABARAP], 115176534 [GABARAP], 115188365 [GABARAP], 115194182 [GABARAP], 115203592 [GABARAP]).
The complex of atg16l1 + 115177056 [ATG12]/115188596 [ATG12] + 115176684 [ATG5]/115179301 [ATG5] activates 115179817 [ATG3]/115196450 [ATG3].
115179817 [ATG3]/115196450 [ATG3] activates gabarapl2 group.
atg4c group (atg4c, 115147378 [ATG4], 115151469 [ATG4], 115154867 [ATG4], 115158872 [ATG4], 115171353 [ATG4], 115178078 [ATG4], 115201560 [ATG4], 115204485 [ATG4]) activates gabarapl2 group.
atg4c group inhibits the complex of gabarapl2 group + Phosphatidylethanolamine.
atg7 activates 115177056 [ATG12]/115188596 [ATG12] and gabarapl2 group.

[Genes]
115194425: phosphatidylinositol 3-kinase [K00914; EC 2.7.1.137]
115198424: phosphatidylinositol 3-kinase [K00914; EC 2.7.1.137]
115148561: serine\/threonine-protein phosphatase 2A catalytic subunit alpha isoform-like [K04382; EC 3.1.3.16]
115154024: serine\/threonine-protein phosphatase 2A catalytic subunit alpha isoform isoform X1 [K04382; EC 3.1.3.16]
ppp2cb (115160075): serine\/threonine-protein phosphatase 2A catalytic subunit beta isoform [K04382; EC 3.1.3.16]
115167379: serine\/threonine-protein phosphatase 2A catalytic subunit alpha isoform [K04382; EC 3.1.3.16]
115167649: serine\/threonine-protein phosphatase 2A catalytic subunit alpha isoform isoform X1 [K04382; EC 3.1.3.16]
115203777: serine\/threonine-protein phosphatase 2A catalytic subunit beta isoform [K04382; EC 3.1.3.16]
115205700: serine\/threonine-protein phosphatase 2A catalytic subunit alpha isoform-like isoform X1 [K04382; EC 3.1.3.16]
mtor (115166084): serine/threonine-protein kinase mTOR isoform X1 [K07203; EC 2.7.11.1]
rptor (115208651): regulatory-associated protein of mTOR isoform X1 [K07204]
mlst8 (115201358): target of rapamycin complex subunit LST8 [K08266]
115163563: serine/threonine-protein kinase ULK2-like isoform X1 [K08269; EC 2.7.11.1]
115206463: serine/threonine-protein kinase ULK2-like isoform X1 [K08269; EC 2.7.11.1]
atg13 (115167518): autophagy-related protein 13 isoform X1 [K08331]
115202883: autophagy-related protein 13 isoform X8 [K08331]
pik3r4 (115177550): phosphoinositide 3-kinase regulatory subunit 4-like isoform X1 [K08333; EC 2.7.11.1]
115160708: beclin-1 isoform X1 [K08334]
115160858: beclin-1-like [K08334]
115160932: beclin-1 [K08334]
115160956: beclin-1-like isoform X1 [K08334]
115184010: beclin-1-like [K08334]
115177056: ubiquitin-like protein ATG12 [K08336]
115188596: ubiquitin-like protein ATG12 isoform X1 [K08336]
atg7 (115149980): ubiquitin-like modifier-activating enzyme ATG7 isoform X1 [K08337]
115176684: autophagy protein 5 [K08339]
115179301: autophagy protein 5 [K08339]
gabarapl2 (115151878): gamma-aminobutyric acid receptor-associated protein-like 2 [K08341]
gabarapa (115154929): gamma-aminobutyric acid receptor-associated protein [K08341]
115166707: gamma-aminobutyric acid receptor-associated protein-like 2 [K08341]
115176534: gamma-aminobutyric acid receptor-associated protein-like 1 [K08341]
115188365: gamma-aminobutyric acid receptor-associated protein-like 1 [K08341]
115194182: gamma-aminobutyric acid receptor-associated protein-like [K08341]
gabarapb (115198183): gamma-aminobutyric acid receptor-associated protein-like [K08341]
115203592: gamma-aminobutyric acid receptor-associated protein-like 2 [K08341]
115147378: cysteine protease ATG4D [K08342; EC 3.4.22.-]
115151469: cysteine protease ATG4B isoform X1 [K08342; EC 3.4.22.-]
115154867: cysteine protease ATG4A [K08342; EC 3.4.22.-]
atg4c (115158733): cysteine protease ATG4C [K08342; EC 3.4.22.-]
115158872: cysteine protease ATG4B [K08342; EC 3.4.22.-]
115171353: cysteine protease ATG4D [K08342; EC 3.4.22.-]
115178078: cysteine protease ATG4D [K08342; EC 3.4.22.-]
115201560: cysteine protease ATG4D-like [K08342; EC 3.4.22.-]
115204485: cysteine protease ATG4A-like [K08342; EC 3.4.22.-]
115179817: ubiquitin-like-conjugating enzyme ATG3 [K08343]
115196450: ubiquitin-like-conjugating enzyme ATG3 [K08343]
igbp1 (115149089): immunoglobulin-binding protein 1 [K17606]
115154549: immunoglobulin-binding protein 1 [K17606]
atg10 (115203902): ubiquitin-like-conjugating enzyme ATG10 isoform X1 [K17888]
atg16l1 (115162853): autophagy-related protein 16-1 isoform X1 [K17890]
atg2b (115162315): autophagy-related protein 2 homolog B [K17906]
atg2a (115168929): autophagy-related protein 2 homolog A [K17906]
115172598: autophagy-related protein 2 homolog B isoform X1 [K17906]
115205571: autophagy-related protein 2 homolog A isoform X1 [K17906]
115157188: autophagy-related protein 9A-like [K17907]
115169589: autophagy-related protein 9A-like [K17907]
115179113: autophagy-related protein 9A-like [K17907]
115196136: autophagy-related protein 9A-like [K17907]
115152903: WD repeat domain phosphoinositide-interacting protein 1 [K17908]
115171932: WD repeat domain phosphoinositide-interacting protein 1 [K17908]
115183947: WD repeat domain phosphoinositide-interacting protein 2 [K17908]
115188924: WD repeat domain phosphoinositide-interacting protein 2-like [K17908]
115188950: WD repeat domain phosphoinositide-interacting protein 2 isoform X1 [K17908]
115201407: WD repeat domain phosphoinositide-interacting protein 1 isoform X1 [K17908]
115208594: WD repeat domain phosphoinositide-interacting protein 1 [K17908]
115148889: autophagy-related protein 101 [K19730]
